Sorghum bicolor: enzymatic reactions outside pathways, EC 3.6 (part 9 of 14)

Source: SorghumCyc

Reactions (part 9 of 14):
   (continued) Sb07g006360.1 (SB07G006360.1)
   enzyme: eukaryotic translation initiation factor 6, putative, expressed, encoded by Sb03g011410.1 (SB03G011410.1), Sb07g022630.1 (SB07G022630.1)
   enzyme: tubulin alpha-1 chain, putative, expressed, encoded by Sb03g011510.1 (SB03G011510.1), Sb03g011510.2 (SB03G011510.2), Sb03g037490.1 (SB03G037490.1), Sb01g042650.1 (SB01G042650.1), Sb02g037260.1 (SB02G037260.1), Sb02g037260.2 (SB02G037260.2), Sb01g050310.1 (SB01G050310.1), Sb01g006310.1 (SB01G006310.1), Sb01g006650.1 (SB01G006650.1), Sb01g009560.1 (SB01G009560.1), Sb01g009560.2 (SB01G009560.2), Sb01g009560.3 (SB01G009560.3), Sb01g009570.1 (SB01G009570.1), Sb01g012740.1 (SB01G012740.1), Sb10g027010.1 (SB10G027010.1), Sb09g020360.1 (SB09G020360.1), Sb04g004520.1 (SB04G004520.1)
   enzyme: cell surface glycoprotein 1 precursor, putative, encoded by Sb03g011550.1 (SB03G011550.1), Sb02g001460.1 (SB02G001460.1), Sb08g008200.1 (SB08G008200.1), Sb07g023800.1 (SB07G023800.1)
   enzyme: OsIAA4 - Auxin-responsive Aux/IAA gene family member, expressed, encoded by Sb03g011680.1 (SB03G011680.1)
   enzyme: ATP-binding cassette sub-family B member 10, mitochondrial precursor, putative, expressed, encoded by Sb03g011860.1 (SB03G011860.1), Sb03g023740.1 (SB03G023740.1), Sb03g028340.1 (SB03G028340.1), Sb03g031990.1 (SB03G031990.1), Sb03g032000.1 (SB03G032000.1), Sb03g032030.1 (SB03G032030.1), Sb03g033290.1 (SB03G033290.1), Sb03g037570.1 (SB03G037570.1), Sb03g038870.1 (SB03G038870.1), Sb03g043470.1 (SB03G043470.1), Sb03g043470.2 (SB03G043470.2), Sb03g043700.1 (SB03G043700.1), Sb03g047490.1 (SB03G047490.1), Sb02g003500.1 (SB02G003500.1), Sb02g009790.1 (SB02G009790.1), Sb02g011160.1 (SB02G011160.1), Sb02g011160.2 (SB02G011160.2), Sb02g019540.1 (SB02G019540.1), Sb02g034640.1 (SB02G034640.1), Sb02g034640.2 (SB02G034640.2), Sb02g036730.1 (SB02G036730.1), Sb02g039460.1 (SB02G039460.1), Sb02g040850.1 (SB02G040850.1), Sb01g004150.1 (SB01G004150.1), Sb01g005750.1 (SB01G005750.1), Sb01g005780.1 (SB01G005780.1), Sb01g007710.1 (SB01G007710.1), Sb01g011630.1 (SB01G011630.1), Sb01g017320.1 (SB01G017320.1), Sb10g001630.1 (SB10G001630.1), Sb10g001640.1 (SB10G001640.1), Sb10g030040.1 (SB10G030040.1), Sb09g002940.1 (SB09G002940.1), Sb09g022960.1 (SB09G022960.1), Sb09g024100.1 (SB09G024100.1), Sb09g027320.1 (SB09G027320.1), Sb09g027330.1 (SB09G027330.1), Sb09g029950.1 (SB09G029950.1), Sb08g001380.1 (SB08G001380.1), Sb08g004510.1 (SB08G004510.1), Sb08g007660.1 (SB08G007660.1), Sb08g014910.1 (SB08G014910.1), Sb01g030450.1 (SB01G030450.1), Sb07g003510.1 (SB07G003510.1), Sb07g003520.1 (SB07G003520.1), Sb07g023730.1 (SB07G023730.1), Sb07g025560.1 (SB07G025560.1), Sb01g048570.1 (SB01G048570.1), Sb06g018860.1 (SB06G018860.1), Sb06g020350.1 (SB06G020350.1), Sb06g022690.1 (SB06G022690.1), Sb06g025220.1 (SB06G025220.1), Sb06g026530.1 (SB06G026530.1), Sb06g030350.1 (SB06G030350.1), Sb05g002110.1 (SB05G002110.1), Sb05g004610.1 (SB05G004610.1), Sb01g034520.1 (SB01G034520.1), Sb04g002220.1 (SB04G002220.1), Sb04g002220.2 (SB04G002220.2), Sb04g006087.1 (SB04G006087.1), Sb04g006090.1 (SB04G006090.1), Sb04g006100.1 (SB04G006100.1), Sb04g008045.1 (SB04G008045.1), Sb04g022480.1 (SB04G022480.1), Sb04g026490.1 (SB04G026490.1), Sb04g031170.1 (SB04G031170.1), Sb04g031570.1 (SB04G031570.1), Sb04g036570.1 (SB04G036570.1), Sb04g038450.1 (SB04G038450.1), Sb01g039110.1 (SB01G039110.1)
   enzyme: 60S ribosomal protein L22-2, putative, expressed, encoded by Sb03g011970.1 (SB03G011970.1), Sb02g020280.1 (SB02G020280.1), Sb02g042710.1 (SB02G042710.1), Sb09g010640.1 (SB09G010640.1), Sb01g035740.1 (SB01G035740.1)
   enzyme: 50S ribosomal protein L15, chloroplast precursor, putative, expressed, encoded by Sb03g012270.1 (SB03G012270.1), Sb01g042610.1 (SB01G042610.1)
   enzyme: tip elongation aberrant protein 1, putative, expressed, encoded by Sb03g012440.1 (SB03G012440.1), Sb02g006860.1 (SB02G006860.1), Sb01g002190.1 (SB01G002190.1), Sb01g002190.2 (SB01G002190.2), Sb01g002190.3 (SB01G002190.3), Sb01g002200.1 (SB01G002200.1), Sb09g002890.1 (SB09G002890.1), Sb08g017180.1 (SB08G017180.1), Sb08g017210.1 (SB08G017210.1), Sb05g025915.1 (SB05G025915.1), Sb05g025920.1 (SB05G025920.1), Sb01g037550.1 (SB01G037550.1), Sb04g035390.1 (SB04G035390.1), Sb04g037760.1 (SB04G037760.1)
   enzyme: 50S ribosomal protein L4, putative, expressed, encoded by Sb01g040120.1 (SB01G040120.1), Sb01g004650.1 (SB01G004650.1), Sb06g014470.1 (SB06G014470.1)
   enzyme: ligatin, putative, expressed, encoded by Sb03g012920.1 (SB03G012920.1), Sb04g022800.1 (SB04G022800.1), Sb04g022800.2 (SB04G022800.2)
   enzyme: receptor-like protein kinase 3, putative, expressed, encoded by Sb03g013130.1 (SB03G013130.1), Sb03g028800.1 (SB03G028800.1), Sb03g030400.1 (SB03G030400.1), Sb01g041910.1 (SB01G041910.1), Sb02g006870.1 (SB02G006870.1), Sb09g006610.1 (SB09G006610.1), Sb09g021510.1 (SB09G021510.1), Sb09g030440.1 (SB09G030440.1), Sb06g016790.1 (SB06G016790.1), Sb01g048820.1 (SB01G048820.1), Sb04g022300.1 (SB04G022300.1)
   enzyme: polyubiquitin 2, putative, expressed, encoded by Sb03g013260.1 (SB03G013260.1), Sb01g041800.1 (SB01G041800.1), Sb03g043940.1 (SB03G043940.1), Sb02g012040.1 (SB02G012040.1), Sb02g022750.1 (SB02G022750.1), Sb02g024880.1 (SB02G024880.1), Sb02g032360.1 (SB02G032360.1), Sb02g033880.1 (SB02G033880.1), Sb02g033890.1 (SB02G033890.1), Sb01g018455.1 (SB01G018455.1), Sb10g003590.1 (SB10G003590.1), Sb10g003610.1 (SB10G003610.1), Sb10g025670.1 (SB10G025670.1), Sb10g026870.1 (SB10G026870.1), Sb10g026870.2 (SB10G026870.2), Sb10g027030.1 (SB10G027030.1), Sb10g027470.1 (SB10G027470.1), Sb10g027470.2 (SB10G027470.2), Sb10g027470.3 (SB10G027470.3), Sb01g026245.1 (SB01G026245.1), Sb01g026250.1 (SB01G026250.1), Sb10g028020.1 (SB10G028020.1), Sb09g004630.1 (SB09G004630.1), Sb09g009570.1 (SB09G009570.1), Sb06g029360.1 (SB06G029360.1), Sb05g005548.1 (SB05G005548.1), Sb05g005570.1 (SB05G005570.1), Sb04g004260.1 (SB04G004260.1), Sb04g004260.2 (SB04G004260.2), Sb04g004260.3 (SB04G004260.3), Sb04g004270.1 (SB04G004270.1), Sb04g004270.2 (SB04G004270.2), Sb04g004280.1 (SB04G004280.1), Sb04g031060.1 (SB04G031060.1)
   enzyme: TMV response-related gene product, putative, expressed, encoded by Sb03g013340.1 (SB03G013340.1), Sb02g026030.1 (SB02G026030.1), Sb02g026050.1 (SB02G026050.1), Sb02g026060.1 (SB02G026060.1), Sb02g026070.1 (SB02G026070.1), Sb01g045490.1 (SB01G045490.1), Sb01g007740.1 (SB01G007740.1), Sb01g007740.2 (SB01G007740.2), Sb01g016745.1 (SB01G016745.1), Sb01g023070.1 (SB01G023070.1), Sb07g022550.1 (SB07G022550.1), Sb07g022560.1 (SB07G022560.1), Sb05g026620.1 (SB05G026620.1), Sb04g007420.1 (SB04G007420.1)
   enzyme: eukaryotic translation initiation factor 4E type 3, putative, expressed, encoded by Sb01g040320.1 (SB01G040320.1), Sb03g034680.1 (SB03G034680.1), Sb03g047210.1 (SB03G047210.1), Sb02g006290.1 (SB02G006290.1), Sb02g007810.1 (SB02G007810.1), Sb02g010110.1 (SB02G010110.1), Sb02g010110.2 (SB02G010110.2), Sb02g010110.3 (SB02G010110.3), Sb02g022011.1 (SB02G022011.1), Sb02g025020.1 (SB02G025020.1), Sb02g035980.1 (SB02G035980.1), Sb02g035990.1 (SB02G035990.1), Sb02g036000.1 (SB02G036000.1), Sb02g036010.1 (SB02G036010.1), Sb02g036020.1 (SB02G036020.1), Sb02g036023.1 (SB02G036023.1), Sb02g036030.1 (SB02G036030.1), Sb01g002050.1 (SB01G002050.1), Sb01g004210.1 (SB01G004210.1), Sb01g019720.1 (SB01G019720.1), Sb01g019730.1 (SB01G019730.1), Sb01g021420.1 (SB01G021420.1), Sb10g000980.1 (SB10G000980.1), Sb10g019350.1 (SB10G019350.1), Sb10g023430.1 (SB10G023430.1), Sb09g005280.1 (SB09G005280.1), Sb01g027880.1 (SB01G027880.1), Sb08g017750.1 (SB08G017750.1), Sb07g004110.1 (SB07G004110.1), Sb07g011890.1 (SB07G011890.1), Sb03g004310.1 (SB03G004310.1), Sb03g004320.1 (SB03G004320.1)
   enzyme: auxilin-like protein, putative, expressed, encoded by Sb03g013900.1 (SB03G013900.1), Sb08g017590.1 (SB08G017590.1), Sb05g026150.1 (SB05G026150.1)
   enzyme: vegetative cell wall protein gp1 precursor, putative, expressed, encoded by Sb03g014350.1 (SB03G014350.1), Sb01g040570.1 (SB01G040570.1), Sb03g026730.1 (SB03G026730.1), Sb02g004260.1 (SB02G004260.1), Sb02g038365.1 (SB02G038365.1), Sb02g038370.1 (SB02G038370.1), Sb02g038380.1 (SB02G038380.1), Sb01g005300.1 (SB01G005300.1), Sb01g013940.1 (SB01G013940.1), Sb10g029260.1 (SB10G029260.1), Sb09g005520.1 (SB09G005520.1), Sb09g005930.1 (SB09G005930.1), Sb08g017290.1 (SB08G017290.1), Sb06g021870.1 (SB06G021870.1), Sb06g032310.1 (SB06G032310.1), Sb05g025950.1 (SB05G025950.1), Sb04g003090.1 (SB04G003090.1), Sb04g026020.1 (SB04G026020.1), Sb03g003730.1 (SB03G003730.1)
   enzyme: 40S ribosomal protein S4, putative, expressed, encoded by Sb03g014380.1 (SB03G014380.1), Sb03g014410.1 (SB03G014410.1), Sb03g014423.1 (SB03G014423.1), Sb01g044350.1 (SB01G044350.1), Sb01g001850.1 (SB01G001850.1), Sb09g018320.1 (SB09G018320.1)
   enzyme: structural constituent of ribosome, encoded by Sb03g015875.1 (SB03G015875.1), Sb02g032062.1 (SB02G032062.1), Sb10g004604.1 (SB10G004604.1), Sb10g023655.1 (SB10G023655.1), Sb10g025560.1 (SB10G025560.1), Sb09g027680.1 (SB09G027680.1)
   enzyme: NAD(P)H-dependent oxidoreductase, putative, encoded by Sb03g017411.1 (SB03G017411.1), Sb03g020190.1 (SB03G020190.1), Sb03g020227.1 (SB03G020227.1)
   enzyme: secretory pathway, encoded by Sb03g017461.1 (SB03G017461.1), Sb03g020210.1 (SB03G020210.1), Sb05g020390.1 (SB05G020390.1)
   enzyme: ribosomal protein S18, encoded by Sb03g017560.1 (SB03G017560.1)
   enzyme: ribosomal protein L20, encoded by Sb03g017570.1 (SB03G017570.1), Sb03g020102.1 (SB03G020102.1)
   enzyme: chloroplast 30S ribosomal protein S2, putative, expressed, encoded by Sb03g017620.1 (SB03G017620.1), Sb01g030646.1 (SB01G030646.1)
   enzyme: caffeine-induced death protein 1, putative, expressed, encoded by Sb03g019530.1 (SB03G019530.1), Sb03g030810.1 (SB03G030810.1), Sb01g024410.1 (SB01G024410.1), Sb01g024420.1 (SB01G024420.1), Sb04g001830.1 (SB04G001830.1)
   enzyme: electron transport, encoded by Sb03g020182.1 (SB03G020182.1), Sb07g006425.1 (SB07G006425.1), Sb06g023855.1 (SB06G023855.1), Sb05g025125.1 (SB05G025125.1), Sb05g025130.1 (SB05G025130.1)
   enzyme: GTP binding protein, putative, expressed, encoded by Sb01g040460.1 (SB01G040460.1), Sb01g040490.1 (SB01G040490.1), Sb01g013210.1 (SB01G013210.1), Sb04g022030.1 (SB04G022030.1)
   enzyme: fatty acid elongase 1-like protein, putative, encoded by Sb03g022990.1 (SB03G022990.1), Sb03g023131.1 (SB03G023131.1), Sb03g027660.1 (SB03G027660.1), Sb03g029530.1 (SB03G029530.1), Sb03g029530.2 (SB03G029530.2), Sb03g029530.3 (SB03G029530.3), Sb01g041190.1 (SB01G041190.1), Sb01g042600.1 (SB01G042600.1), Sb02g022830.1 (SB02G022830.1), Sb02g030230.1 (SB02G030230.1), Sb01g045150.1 (SB01G045150.1), Sb01g046290.1 (SB01G046290.1), Sb01g019520.1 (SB01G019520.1), Sb01g021910.1 (SB01G021910.1), Sb10g009390.1 (SB10G009390.1), Sb10g009410.1 (SB10G009410.1), Sb10g009450.1 (SB10G009450.1), Sb10g009460.1 (SB10G009460.1), Sb10g009462.1 (SB10G009462.1), Sb10g009466.1 (SB10G009466.1), Sb10g009490.1 (SB10G009490.1), Sb10g023290.1 (SB10G023290.1), Sb10g023355.1 (SB10G023355.1), Sb10g023370.1 (SB10G023370.1), Sb01g025820.1 (SB01G025820.1), Sb10g030750.1 (SB10G030750.1), Sb09g028860.1 (SB09G028860.1), Sb09g029250.1 (SB09G029250.1), Sb09g029260.1 (SB09G029260.1), Sb06g001920.1 (SB06G001920.1), Sb01g033910.1 (SB01G033910.1), Sb05g022895.1 (SB05G022895.1), Sb05g025040.1 (SB05G025040.1), Sb04g007190.1 (SB04G007190.1), Sb04g021830.1 (SB04G021830.1), Sb04g028910.1 (SB04G028910.1), Sb04g033280.1 (SB04G033280.1), Sb04g036880.1 (SB04G036880.1)
   enzyme: dnaJ homolog subfamily B member 13, putative, expressed, encoded by Sb03g024860.1 (SB03G024860.1), Sb03g024860.2 (SB03G024860.2), Sb03g024860.3 (SB03G024860.3), Sb03g041460.1 (SB03G041460.1), Sb09g002340.1 (SB09G002340.1), Sb09g018100.1 (SB09G018100.1), Sb09g021110.1 (SB09G021110.1), Sb09g028410.1 (SB09G028410.1), Sb07g004160.1 (SB07G004160.1), Sb07g014620.1 (SB07G014620.1), Sb07g026140.1 (SB07G026140.1), Sb06g013890.1 (SB06G013890.1), Sb06g013900.1 (SB06G013900.1), Sb06g013910.1 (SB06G013910.1), Sb06g018790.1 (SB06G018790.1), Sb06g028935.1 (SB06G028935.1), Sb05g001350.1 (SB05G001350.1), Sb04g002410.1 (SB04G002410.1), Sb04g020670.1 (SB04G020670.1), Sb03g000380.1 (SB03G000380.1)
   enzyme: ras-related protein Rab-2-B, putative, expressed, encoded by Sb03g025350.1 (SB03G025350.1), Sb03g030650.1 (SB03G030650.1), Sb03g032810.1 (SB03G032810.1), Sb03g039850.1 (SB03G039850.1), Sb02g005790.1 (SB02G005790.1), Sb02g007030.1 (SB02G007030.1), Sb02g007030.2 (SB02G007030.2), Sb02g008790.1 (SB02G008790.1), Sb02g018890.1 (SB02G018890.1), Sb02g022140.1 (SB02G022140.1), Sb01g044440.1 (SB01G044440.1), Sb01g044440.2 (SB01G044440.2), Sb01g044550.1 (SB01G044550.1), Sb02g030540.1 (SB02G030540.1), Sb02g033930.1 (SB02G033930.1), Sb02g039720.1 (SB02G039720.1), Sb02g040430.1 (SB02G040430.1), Sb01g001690.1 (SB01G001690.1), Sb01g002980.1 (SB01G002980.1), Sb01g002980.2 (SB01G002980.2), Sb01g003310.1 (SB01G003310.1), Sb01g046830.1 (SB01G046830.1), Sb01g047150.1 (SB01G047150.1), Sb01g012480.1 (SB01G012480.1), Sb01g020220.1 (SB01G020220.1), Sb0012s021070.1 (SB0012S021070.1), Sb10g021730.1 (SB10G021730.1), Sb10g027890.1 (SB10G027890.1), Sb10g030070.1 (SB10G030070.1), Sb09g000540.1 (SB09G000540.1), Sb09g000550.1 (SB09G000550.1), Sb09g006665.1 (SB09G006665.1), Sb09g008430.1 (SB09G008430.1), Sb09g022670.1 (SB09G022670.1), Sb09g025620.1 (SB09G025620.1), Sb09g025640.1 (SB09G025640.1), Sb09g026820.1 (SB09G026820.1), Sb09g028560.1 (SB09G028560.1), Sb08g022680.1 (SB08G022680.1), Sb08g022680.2 (SB08G022680.2), Sb08g022680.3 (SB08G022680.3), Sb07g026600.1 (SB07G026600.1), Sb06g017650.1 (SB06G017650.1), Sb06g019620.1 (SB06G019620.1), Sb06g034200.1 (SB06G034200.1), Sb04g024320.1 (SB04G024320.1), Sb04g033160.1 (SB04G033160.1), Sb03g001085.1 (SB03G001085.1)
   enzyme: unnamed (annotated "TRNA-CHARGING-PWY"), encoded by Sb03g025410.1 (SB03G025410.1), Sb01g043930.1 (SB01G043930.1), Sb02g012880.1 (SB02G012880.1), Sb02g012880.2 (SB02G012880.2), Sb01g002140.1 (SB01G002140.1), Sb01g015530.1 (SB01G015530.1), Sb09g003930.1 (SB09G003930.1), Sb01g030086.1 (SB01G030086.1), Sb07g025840.1 (SB07G025840.1), Sb06g014710.1 (SB06G014710.1), Sb05g024270.1 (SB05G024270.1), Sb04g003180.1 (SB04G003180.1), Sb04g031392.1 (SB04G031392.1), Sb04g034020.1 (SB04G034020.1), Sb03g001240.1 (SB03G001240.1), Sb03g001240.2 (SB03G001240.2), Sb03g001240.3 (SB03G001240.3), Sb03g003570.1 (SB03G003570.1), Sb03g005710.1 (SB03G005710.1)
   enzyme: IAA-amino acid hydrolase ILR1-like 3 precursor, putative, expressed, encoded by Sb03g025480.1 (SB03G025480.1), Sb03g025480.2 (SB03G025480.2), Sb03g032500.1 (SB03G032500.1), Sb10g028140.1 (SB10G028140.1), Sb06g022860.1 (SB06G022860.1)
   enzyme: LIN1 protein, putative, expressed, encoded by Sb03g025760.1 (SB03G025760.1)
   enzyme: elongation factor TS family protein, expressed, encoded by Sb03g025910.1 (SB03G025910.1), Sb03g025910.2 (SB03G025910.2), Sb02g041940.1 (SB02G041940.1)
   enzyme: chloroplast 30S ribosomal protein S10, putative, expressed, encoded by Sb03g025950.1 (SB03G025950.1), Sb03g025970.1 (SB03G025970.1), Sb03g025980.1 (SB03G025980.1), Sb01g044040.1 (SB01G044040.1), Sb09g026890.1 (SB09G026890.1)
   enzyme: 60S ribosomal protein L19-3, putative, expressed, encoded by Sb03g025960.1 (SB03G025960.1), Sb10g006060.1 (SB10G006060.1), Sb04g003890.1 (SB04G003890.1)
   enzyme: receptor like protein kinase, putative, expressed, encoded by Sb01g040600.1 (SB01G040600.1)
   enzyme: aspartic proteinase nepenthesin-2 precursor, putative, expressed, encoded by Sb03g026000.1 (SB03G026000.1), Sb03g046190.1 (SB03G046190.1), Sb02g025885.1 (SB02G025885.1), Sb02g026280.1 (SB02G026280.1), Sb01g044790.1 (SB01G044790.1), Sb02g041760.1 (SB02G041760.1), Sb10g022640.1 (SB10G022640.1), Sb09g003790.1 (SB09G003790.1), Sb09g003800.1 (SB09G003800.1), Sb09g029750.1 (SB09G029750.1), Sb06g000800.1 (SB06G000800.1), Sb06g028230.1 (SB06G028230.1), Sb06g030520.1 (SB06G030520.1), Sb05g005710.1 (SB05G005710.1), Sb05g005720.1 (SB05G005720.1), Sb01g037160.1 (SB01G037160.1), Sb04g034520.1 (SB04G034520.1)
   enzyme: 5S rRNA binding protein, putative, expressed, encoded by Sb03g026710.1 (SB03G026710.1), Sb01g014640.1 (SB01G014640.1)
   enzyme: protein capI, putative, expressed, encoded by Sb03g026790.1 (SB03G026790.1), Sb01g041030.1 (SB01G041030.1), Sb02g002660.1 (SB02G002660.1), Sb02g021780.1 (SB02G021780.1), Sb02g029130.1 (SB02G029130.1), Sb02g030500.1 (SB02G030500.1), Sb01g016500.1 (SB01G016500.1), Sb10g005920.1 (SB10G005920.1), Sb01g025920.1 (SB01G025920.1), Sb07g018840.1 (SB07G018840.1), Sb07g026520.1 (SB07G026520.1), Sb06g018780.1 (SB06G018780.1), Sb06g018800.1 (SB06G018800.1), Sb06g018810.1 (SB06G018810.1), Sb06g018820.1 (SB06G018820.1), Sb06g018830.1 (SB06G018830.1), Sb06g028720.1 (SB06G028720.1), Sb06g028720.2 (SB06G028720.2), Sb01g033970.1 (SB01G033970.1), Sb01g035380.1 (SB01G035380.1), Sb04g010030.1 (SB04G010030.1), Sb04g010040.1 (SB04G010040.1), Sb04g023830.1 (SB04G023830.1), Sb01g037860.1 (SB01G037860.1), Sb04g035630.1 (SB04G035630.1)
   enzyme: cationic amino acid transporter 4, putative, encoded by Sb03g027370.1 (SB03G027370.1), Sb03g027920.1 (SB03G027920.1), Sb03g045530.1 (SB03G045530.1), Sb03g045550.1 (SB03G045550.1), Sb03g045570.1 (SB03G045570.1), Sb03g045580.1 (SB03G045580.1), Sb03g045590.1 (SB03G045590.1), Sb03g045590.2 (SB03G045590.2), Sb03g045590.3 (SB03G045590.3), Sb02g005620.1 (SB02G005620.1), Sb02g005670.1 (SB02G005670.1), Sb02g037690.1 (SB02G037690.1), Sb01g013100.1 (SB01G013100.1), Sb01g013690.1 (SB01G013690.1), Sb01g019610.1 (SB01G019610.1), Sb01g019610.2 (SB01G019610.2), Sb01g021240.1 (SB01G021240.1), Sb10g021160.1 (SB10G021160.1), Sb10g022380.1 (SB10G022380.1), Sb08g001350.1 (SB08G001350.1), Sb08g003530.1 (SB08G003530.1), Sb08g003570.1 (SB08G003570.1), Sb08g021380.1 (SB08G021380.1), Sb08g022100.1 (SB08G022100.1), Sb08g022100.2 (SB08G022100.2), Sb06g017100.1 (SB06G017100.1), Sb06g024120.1 (SB06G024120.1), Sb05g003440.1 (SB05G003440.1), Sb05g025410.1 (SB05G025410.1), Sb04g007860.1 (SB04G007860.1), Sb04g033020.1 (SB04G033020.1), Sb04g033040.1 (SB04G033040.1), Sb03g002130.1 (SB03G002130.1)
   enzyme: aerobic respiration, encoded by Sb03g027710.1 (SB03G027710.1)
   enzyme: LOL1, putative, expressed, encoded by Sb03g027740.1 (SB03G027740.1), Sb03g027750.1 (SB03G027750.1), Sb01g013820.1 (SB01G013820.1), Sb08g021100.1 (SB08G021100.1), Sb07g002500.1 (SB07G002500.1), Sb07g004050.1 (SB07G004050.1)
   enzyme: protein binding protein, putative, expressed, encoded by Sb03g027890.1 (SB03G027890.1), Sb09g030170.1 (SB09G030170.1), Sb03g001720.1 (SB03G001720.1)
   enzyme: 50S ribosomal protein L6, putative, expressed, encoded by Sb03g028260.1 (SB03G028260.1), Sb01g035090.1 (SB01G035090.1), Sb04g032200.1 (SB04G032200.1)
   enzyme: 50S ribosomal protein L31, putative, expressed, encoded by Sb03g028840.1 (SB03G028840.1)
   enzyme: peptide deformylase, chloroplast precursor, putative, expressed, encoded by Sb03g029040.1 (SB03G029040.1)
   enzyme: carbonic anhydrase, chloroplast precursor, putative, expressed, encoded by Sb03g029170.1 (SB03G029170.1), Sb03g029170.2 (SB03G029170.2), Sb03g029170.3 (SB03G029170.3), Sb03g029180.1 (SB03G029180.1), Sb03g029180.2 (SB03G029180.2), Sb03g029180.3 (SB03G029180.3), Sb03g029190.1 (SB03G029190.1), Sb03g029190.2 (SB03G029190.2), Sb03g029190.3 (SB03G029190.3), Sb03g029200.1 (SB03G029200.1), Sb02g026930.1 (SB02G026930.1), Sb02g026930.2 (SB02G026930.2), Sb02g026930.3 (SB02G026930.3)
   enzyme: 40S ribosomal protein S20, putative, expressed, encoded by Sb01g041040.1 (SB01G041040.1), Sb10g002240.1 (SB10G002240.1)
   enzyme: protein kinase domain containing protein, expressed, encoded by Sb03g029240.1 (SB03G029240.1), Sb01g008340.1 (SB01G008340.1), Sb01g013890.1 (SB01G013890.1), Sb01g013890.2 (SB01G013890.2), Sb09g029440.1 (SB09G029440.1), Sb08g020820.1 (SB08G020820.1), Sb08g020820.2 (SB08G020820.2)
   enzyme: oleosin Bn-V, putative, expressed, encoded by Sb03g029360.1 (SB03G029360.1), Sb01g011120.1 (SB01G011120.1), Sb01g050670.1 (SB01G050670.1), Sb09g029350.1 (SB09G029350.1), Sb06g024350.1 (SB06G024350.1)
   enzyme: potassium channel AKT2/3, putative, expressed, encoded by Sb03g029520.1 (SB03G029520.1)
   enzyme: PSTVd RNA-binding protein Virp1d, putative, expressed, encoded by Sb03g029565.1 (SB03G029565.1)
   enzyme: pre-mRNA-splicing factor cwc22, putative, expressed, encoded by Sb03g029810.1 (SB03G029810.1), Sb06g003080.1 (SB06G003080.1)
   enzyme: ap2/EREBP transcription factor, putative, encoded by Sb03g029970.1 (SB03G029970.1), Sb03g034780.1 (SB03G034780.1), Sb03g037085.1 (SB03G037085.1), Sb03g042060.1 (SB03G042060.1), Sb03g047170.1 (SB03G047170.1), Sb02g005810.1 (SB02G005810.1), Sb02g005840.1 (SB02G005840.1), Sb02g009880.1 (SB02G009880.1), Sb02g012630.1 (SB02G012630.1), Sb02g026630.1 (SB02G026630.1), Sb02g030300.1 (SB02G030300.1), Sb02g030310.1 (SB02G030310.1), Sb02g030320.1 (SB02G030320.1), Sb02g030330.1 (SB02G030330.1), Sb02g030340.1 (SB02G030340.1), Sb02g032700.1 (SB02G032700.1), Sb02g036920.1 (SB02G036920.1), Sb01g000352.1 (SB01G000352.1), Sb01g046890.1 (SB01G046890.1), Sb01g046900.1 (SB01G046900.1), Sb01g046920.1 (SB01G046920.1), Sb01g013910.1 (SB01G013910.1), Sb01g013920.1 (SB01G013920.1), Sb01g047910.1 (SB01G047910.1), Sb01g018290.1 (SB01G018290.1), Sb01g020555.1 (SB01G020555.1), Sb01g020560.1 (SB01G020560.1), Sb01g020570.1 (SB01G020570.1), Sb01g020580.1 (SB01G020580.1), Sb01g020990.1 (SB01G020990.1), Sb10g001620.1 (SB10G001620.1), Sb10g004580.1 (SB10G004580.1), Sb01g023950.1 (SB01G023950.1), Sb01g023950.2 (SB01G023950.2), Sb10g012710.1 (SB10G012710.1), Sb10g021870.1 (SB10G021870.1), Sb10g028110.1 (SB10G028110.1), Sb09g020690.1 (SB09G020690.1), Sb09g021540.1 (SB09G021540.1), Sb09g028567.1 (SB09G028567.1), Sb01g029065.1 (SB01G029065.1), Sb08g004260.1 (SB08G004260.1), Sb07g004655.1 (SB07G004655.1), Sb01g031140.1 (SB01G031140.1), Sb07g022265.1 (SB07G022265.1), Sb07g023030.1 (SB07G023030.1), Sb07g023780.1 (SB07G023780.1), Sb07g023803.1 (SB07G023803.1), Sb07g025210.1 (SB07G025210.1), Sb06g002540.1 (SB06G002540.1), Sb06g002560.1 (SB06G002560.1), Sb06g002800.1 (SB06G002800.1), Sb06g017630.1 (SB06G017630.1), Sb06g023313.1 (SB06G023313.1), Sb06g024355.1 (SB06G024355.1), Sb06g024530.1 (SB06G024530.1), Sb06g024540.1 (SB06G024540.1), Sb06g025890.1 (SB06G025890.1), Sb06g025900.1 (SB06G025900.1), Sb06g030660.1 (SB06G030660.1), Sb05g004170.1 (SB05G004170.1), Sb05g006275.1 (SB05G006275.1), Sb05g007135.1 (SB05G007135.1), Sb05g022110.1 (SB05G022110.1), Sb05g026843.1 (SB05G026843.1), Sb04g006080.1 (SB04G006080.1), Sb04g008220.1 (SB04G008220.1), Sb04g022943.1 (SB04G022943.1), Sb04g027175.1 (SB04G027175.1), Sb04g027180.1 (SB04G027180.1), Sb04g031950.1 (SB04G031950.1), Sb04g031960.1 (SB04G031960.1), Sb04g032940.1 (SB04G032940.1), Sb04g032950.1 (SB04G032950.1), Sb04g032960.1 (SB04G032960.1), Sb04g033105.1 (SB04G033105.1), Sb04g035030.1 (SB04G035030.1), Sb01g049400.1 (SB01G049400.1), Sb01g049410.1 (SB01G049410.1), Sb03g002630.1 (SB03G002630.1)
   enzyme: 50S ribosomal protein L12-1, chloroplast precursor, putative, expressed, encoded by Sb03g030270.1 (SB03G030270.1)
   enzyme: eukaryotic translation initiation factor 3 subunit 7, putative, expressed, encoded by Sb03g030430.1 (SB03G030430.1), Sb09g028700.1 (SB09G028700.1)
   enzyme: 60S ribosomal protein L18a, putative, expressed, encoded by Sb03g030600.1 (SB03G030600.1), Sb09g028590.1 (SB09G028590.1), Sb05g007540.1 (SB05G007540.1)
   enzyme: auxin response factor 3, putative, expressed, encoded by Sb03g030740.1 (SB03G030740.1), Sb03g034850.1 (SB03G034850.1), Sb03g034850.2 (SB03G034850.2), Sb03g044630.1 (SB03G044630.1), Sb10g006440.1 (SB10G006440.1), Sb10g027220.1 (SB10G027220.1), Sb10g029130.1 (SB10G029130.1), Sb09g025500.1 (SB09G025500.1), Sb09g028450.1 (SB09G028450.1), Sb08g014320.1 (SB08G014320.1), Sb08g021460.1 (SB08G021460.1), Sb07g027080.1 (SB07G027080.1), Sb06g017490.1 (SB06G017490.1), Sb06g031900.1 (SB06G031900.1), Sb06g032500.1 (SB06G032500.1), Sb05g019540.1 (SB05G019540.1), Sb05g019540.2 (SB05G019540.2), Sb04g003240.1 (SB04G003240.1), Sb04g004430.1 (SB04G004430.1), Sb04g022830.1 (SB04G022830.1), Sb03g000530.1 (SB03G000530.1)
   enzyme: OsIAA14 - Auxin-responsive Aux/IAA gene family member, expressed, encoded by Sb03g030995.1 (SB03G030995.1), Sb03g034170.1 (SB03G034170.1), Sb03g034170.2 (SB03G034170.2), Sb03g034170.3 (SB03G034170.3), Sb02g004670.1 (SB02G004670.1), Sb02g030700.1 (SB02G030700.1), Sb01g005110.1 (SB01G005110.1), Sb01g008480.1 (SB01G008480.1), Sb01g014120.1 (SB01G014120.1), Sb01g014130.1 (SB01G014130.1), Sb10g019590.1 (SB10G019590.1), Sb10g023210.1 (SB10G023210.1), Sb09g005430.1 (SB09G005430.1), Sb09g005830.1 (SB09G005830.1), Sb09g007890.1 (SB09G007890.1), Sb09g007890.2 (SB09G007890.2), Sb09g026100.1 (SB09G026100.1), Sb09g028210.1 (SB09G028210.1), Sb08g020580.1 (SB08G020580.1), Sb08g020590.1 (SB08G020590.1), Sb07g000990.1 (SB07G000990.1), Sb04g008120.1 (SB04G008120.1), Sb03g003200.1 (SB03G003200.1), Sb03g003940.1 (SB03G003940.1), Sb03g003940.2 (SB03G003940.2)
   enzyme: ribosomal protein rpS20, putative, expressed
